DTTP biosynthesis in Ewingella americana

Class: Pyrimidine metabolism. Proteins placed by automatic annotation (unreviewed entries).

Member: thymidylate synthase (EC 2.1.1.45). Genes: thyA (EAH77_14045, A0A502GG31), thyA (EAH77_15515, A0A502GGW9)
  dUMP + (6R)-5,10-methylene-5,6,7,8-tetrahydrofolate = 7,8-dihydrofolate + dTMP [RHEA:12104]
